Fatty Acid Oxidation (Steareate) (SMP0376485)

Organism: Neisseria subflava NJ9703
Category: Metabolite Pathway / Metabolic
Propagated by homology from SMP0001040

Description
Fatty acid oxidation is also known as beta-oxidation. Fatty acids are an important energy source because they are anhydrous and can be reduced. Fatty acids are good sources of energy as they yield more energy than carbohydrates. The fatty acid oxidation pathway degrades fatty acids into acetyl-CoA under anaerobic and aerobic conditions. Enzymes of this pathway can process short and long chain fatty acids. The first step in the pathway is the conversion of acyl-CoA to enoyl-CoA. The pathway continues in a cycle, each turn removing two carbon atoms from the input acyl-CoA to produce acetyl-CoA. Each turn also produces NADH.

Reactions among these elements
1. Stearoyl-CoA + Hydrogen Ion + an oxidized electron-transfer flavoprotein  => Reduced electron-transfer flavoprotein + (2E)-Octadecenoyl-CoA

Proteins
Uridylate kinase; 3-oxoacyl-[acyl-carrier-protein] synthase 2; Long-chain-fatty-acid--CoA ligase; Signal recognition particle receptor FtsY

Genes in the diagram
pyrH, ftsY

Compounds and other labels in the diagram
(2E)-Octadecenoyl-CoA; 3-hydroxyoctadecanoyl-CoA; 3-Oxooctadecanoyl-CoA; Acetyl-CoA; Adenosine monophosphate; Adenosine triphosphate; an oxidized electron-transfer flavoprotein ; Coenzyme A; Fatty acid; Hydrogen Ion; NAD; NADH; Reduced electron-transfer flavoprotein; Stearic acid; Stearoyl-CoA; Water